# Arthrobacter sp. FW306-05-C

Carbohydrate-active enzymes of this genome, by CAZy family (locus or protein name [GenBank protein]).
Taxonomy ID: 2879620
Lineage: cellular organisms; Bacteria; Bacillati; Actinomycetota; Actinomycetes; Micrococcales; Micrococcaceae; Arthrobacter; unclassified Arthrobacter
Glycoside Hydrolases (GH) in 59 proteins; GlycosylTransferases (GT) in 44 proteins; Polysaccharide Lyases (PL) in 5 proteins; Carbohydrate Esterases (CE) in 9 proteins; Carbohydrate-Binding Modules (CBM) in 13 proteins

GH1 (3): LFT44_01425 [UKA67132.1]; LFT44_14455 [UKA68886.1]; LFT44_17300 [UKA66223.1]
GH2 (1): LFT44_19620 [UKA66658.1]
GH3 (3): LFT44_14040 [UKA68883.1]; LFT44_09530 [UKA68600.1]; LFT44_03035 [UKA68761.1]
GH4 (1): LFT44_14085 [UKA65633.1]
GH10 (2): LFT44_00350 [UKA66932.1]; LFT44_09520 [UKA68598.1]
GH13 (10): LFT44_01635 [UKA67170.1]; LFT44_00820 (TreS) [UKA67021.1]; LFT44_03480 (TreS) [UKA67498.1]; LFT44_03475 [UKA68767.1]; LFT44_18525 [UKA66458.1]; LFT44_03515 [UKA67502.1]; LFT44_20330 [UKA66789.1]; LFT44_02335 [UKA67294.1]; LFT44_14120 (TreY) [UKA65640.1]; LFT44_14730 [UKA65757.1]
GH15 (3): LFT44_09375 [UKA68571.1]; LFT44_21220 [UKA69046.1]; LFT44_17285 [UKA66220.1]
GH25 (1): LFT44_13050 [UKA65443.1]
GH26 (1): LFT44_04135 [UKA67615.1]
GH29 (1): LFT44_04345 [UKA67654.1]
GH32 (1): LFT44_19490 [UKA66637.1]
GH35 (1): LFT44_00525 [UKA66964.1]
GH36 (1): LFT44_17025 [UKA66170.1]
GH38 (1): LFT44_03825 [UKA67560.1]
GH42 (3): LFT44_16980 [UKA66164.1]; LFT44_16740 [UKA66123.1]; LFT44_09250 [UKA68548.1]
GH51 (2): LFT44_01345 [UKA67116.1]; LFT44_17045 [UKA66174.1]
GH55 (1): LFT44_01405 [UKA67128.1]
GH65 (4): LFT44_08785 [UKA68460.1]; LFT44_12905 [UKA65417.1]; LFT44_01855 [UKA67213.1]; LFT44_08730 [UKA68449.1]
GH76 (1): LFT44_02875 [UKA67394.1]
GH77 (1): LFT44_01630 (MalQ) [UKA67169.1]
GH159 (1): LFT44_18420 [UKA66438.1]
GH176 (2): LFT44_02755 [UKA67371.1]; LFT44_00575 [UKA66974.1]
GH184 (2): LFT44_08200 [UKA68355.1]; LFT44_13705 [UKA65563.1]
GHnc (3): LFT44_03130 [UKA67436.1]; LFT44_09500 [UKA68594.1]; LFT44_05025 [UKA67782.1]
GHnc+CBM50 (1): LFT44_04235 [UKA67632.1]
GT1 (1): LFT44_08830 [UKA68469.1]
GT2 (12): LFT44_13080 [UKA65449.1]; LFT44_18110 [UKA66377.1]; LFT44_10415 [UKA64963.1]; LFT44_13070 [UKA65447.1]; LFT44_12630 [UKA65366.1]; LFT44_13090 [UKA65451.1]; LFT44_13085 [UKA65450.1]; LFT44_03145 [UKA67439.1]; LFT44_15480 [UKA65894.1]; LFT44_00065 [UKA66880.1]; LFT44_13095 [UKA65452.1]; LFT44_13120 [UKA65457.1]
GT4 (12): LFT44_10730 [UKA65024.1]; LFT44_03105 [UKA67432.1]; LFT44_02050 [UKA67247.1]; LFT44_20570 (fragment) [UKA66835.1]; LFT44_10175 (GlgA) [UKA68717.1]; LFT44_14090 (MshA) [UKA65634.1]; LFT44_08925 [UKA68487.1]; LFT44_15660 [UKA65925.1]; LFT44_05265 [UKA67829.1]; LFT44_20555 [UKA66832.1]; LFT44_02750 [UKA67370.1]; LFT44_06480 [UKA68049.1]
GT9 (3): LFT44_02040 [UKA67245.1]; LFT44_10235 [UKA68728.1]; LFT44_10230 [UKA68727.1]
GT20 (1): LFT44_03540 [UKA67507.1]
GT26 (1): LFT44_12635 [UKA65367.1]
GT28 (1): LFT44_07475 (MurG) [UKA68225.1]
GT35 (1): LFT44_03470 (GlgP) [UKA67497.1]
GT39 (1): LFT44_05850 [UKA67935.1]
GT51 (4): LFT44_15435 [UKA65885.1]; LFT44_17085 [UKA66182.1]; LFT44_08445 [UKA68397.1]; LFT44_17420 [UKA66245.1]
GT119 (3): LFT44_15310 (FtsW) [UKA65861.1]; LFT44_07470 (FtsW) [UKA68224.1]; LFT44_00130 [UKA66891.1]
GTnc (4): LFT44_02045 [UKA67246.1]; LFT44_01990 [UKA67235.1]; LFT44_00760 [UKA67009.1]; LFT44_05795 [UKA68790.1]
PL1 (2): LFT44_17710 [UKA66302.1]; LFT44_05360 (fragment) [UKA67848.1]
PL11 (2): LFT44_17935 [UKA68923.1]; LFT44_01675 [UKA67177.1]
PL26 (1): LFT44_17920 [UKA66342.1]
CE4 (2): LFT44_00360 [UKA66934.1]; LFT44_17925 [UKA66343.1]
CE7 (2): LFT44_09525 [UKA68599.1]; LFT44_16580 [UKA66093.1]
CE9 (1): LFT44_17990 [UKA66354.1]
CE12 (1): LFT44_16625 [UKA66102.1]
CE12+CE8 (1): LFT44_17715 [UKA66303.1]
CE14 (1): LFT44_05685 (McA) [UKA67908.1]
CBM48+GH13 (6): LFT44_21400 (GlgX) [UKA69080.1]; LFT44_08710 (GlgX) [UKA68445.1]; LFT44_14115 (TreZ) [UKA65639.1]; LFT44_03450 (GlgX) [UKA67493.1]; LFT44_03485 [UKA67499.1]; LFT44_14125 (GlgX) [UKA65641.1]
CBM50 (4): LFT44_11095 [UKA65093.1]; LFT44_13225 [UKA65476.1]; LFT44_14890 [UKA65786.1]; LFT44_06950 [UKA68132.1]
CBM50+CBM50+CBM50+GH23 (1): LFT44_07400 [UKA68210.1]
CBM67+GH78 (1): LFT44_16710 [UKA66117.1]